(R,R)-butane-2,3-diol biosynthesis in Aspergillus leporis

Class: Polyol metabolism. Proteins placed by automatic annotation (unreviewed entries).

Sub-pathway: (R,R)-butane-2,3-diol from pyruvate
Step 2 of 3: acetolactate decarboxylase (EC 4.1.1.5). Genes: BDV29DRAFT_97672 (A0A5N5WG12), BDV29DRAFT_185614 (A0A5N5WIW2), BDV29DRAFT_187983 (A0A5N5XCH2), BDV29DRAFT_152246 (A0A5N5XG10)
  (2S)-2-acetolactate + H(+) = (R)-acetoin + CO2 [RHEA:21580]
